guanosine nucleotides degradation I in Corynebacterium pseudopelargi
Subsystem of Corynebacterium-Pseudopelargi (paromita98/RECONSTRUCTION-OF-GENOME-SCALE-METABOLIC-MODEL), a genome-scale metabolic model of Corynebacterium pseudopelargi. It holds 27 reactions and 4 genes.

1. Adenosine 5'-monophosphate phosphohydrolase, EC 3.1.3.5
   H2O + AMP -> Phosphate + Adenosine  (cytosol)
   Genes: NZ_CP033898_1_715973_715239

2. Adenosine ribohydrolase, EC 3.2.2.1
   H2O + Adenosine -> Adenine + D-Ribose  (cytosol)
   Genes: NZ_CP033898_1_2077408_2076452 or NZ_CP033898_1_332900_333874 or NZ_CP033898_1_983804_984739

3. Xanthosine ribohydrolase, EC 3.2.2.1
   H2O + Xanthosine <-> D-Ribose + XAN  (cytosol)
   Genes: NZ_CP033898_1_2077408_2076452 or NZ_CP033898_1_332900_333874 or NZ_CP033898_1_983804_984739

4. N-D-ribosylpurine ribohydrolase, EC 3.2.2.1
   H2O + Nebularine <-> D-Ribose + Purine  (cytosol)
   Genes: NZ_CP033898_1_2077408_2076452 or NZ_CP033898_1_332900_333874 or NZ_CP033898_1_983804_984739

5. N-D-ribosylpurine ribohydrolase, EC 3.2.2.1
   H2O + Nebularine <-> Purine + beta-D-Ribofuranose  (cytosol)
   Genes: NZ_CP033898_1_2077408_2076452 or NZ_CP033898_1_332900_333874 or NZ_CP033898_1_983804_984739

6. Adenosine ribohydrolase, EC 3.2.2.1
   H2O + Adenosine <-> Adenine + beta-D-Ribofuranose  (cytosol)
   Genes: NZ_CP033898_1_2077408_2076452 or NZ_CP033898_1_332900_333874 or NZ_CP033898_1_983804_984739

7. Guanosine ribohydrolase, EC 3.2.2.1
   H2O + Guanosine <-> Guanine + beta-D-Ribofuranose  (cytosol)
   Genes: NZ_CP033898_1_2077408_2076452 or NZ_CP033898_1_332900_333874 or NZ_CP033898_1_983804_984739

8. Inosine ribohydrolase, EC 3.2.2.1
   H2O + Inosine <-> HYXN + beta-D-Ribofuranose  (cytosol)
   Genes: NZ_CP033898_1_2077408_2076452 or NZ_CP033898_1_983804_984739

9. Xanthosine ribohydrolase, EC 3.2.2.1
   H2O + Xanthosine <-> XAN + beta-D-Ribofuranose  (cytosol)
   Genes: NZ_CP033898_1_2077408_2076452 or NZ_CP033898_1_332900_333874 or NZ_CP033898_1_983804_984739

10. Cytidine-5'-monophosphate phosphohydrolase, EC 3.1.3.5
   H2O + CMP -> Phosphate + Cytidine  (cytosol)
   Genes: NZ_CP033898_1_715973_715239

11. Uridine 5'-monophosphate phosphohydrolase, EC 3.1.3.5
   H2O + UMP -> Phosphate + Uridine  (cytosol)
   Genes: NZ_CP033898_1_715973_715239

12. Inosine 5'-monophosphate phosphohydrolase, EC 3.1.3.5
   H2O + IMP -> Phosphate + Inosine  (cytosol)
   Genes: NZ_CP033898_1_715973_715239

13. Inosine ribohydrolase, EC 3.2.2.1
   H2O + Inosine -> D-Ribose + HYXN  (cytosol)
   Genes: NZ_CP033898_1_2077408_2076452 or NZ_CP033898_1_983804_984739

14. Guanosine 5'-monophosphate phosphohydrolase, EC 3.1.3.5
   H2O + GMP -> Phosphate + Guanosine  (cytosol)
   Genes: NZ_CP033898_1_715973_715239

15. Guanosine ribohydrolase, EC 3.2.2.1
   H2O + Guanosine -> D-Ribose + Guanine  (cytosol)
   Genes: NZ_CP033898_1_2077408_2076452 or NZ_CP033898_1_332900_333874 or NZ_CP033898_1_983804_984739

16. Thymidylate 5'-phosphohydrolase, EC 3.1.3.5
   H2O + dTMP -> Phosphate + Thymidine  (cytosol)
   Genes: NZ_CP033898_1_715973_715239

17. 2'-Deoxycytidine 5'-monophosphate phosphohydrolase, EC 3.1.3.5
   H2O + dCMP -> Phosphate + Deoxycytidine  (cytosol)
   Genes: NZ_CP033898_1_715973_715239

18. 2'-Deoxyguanosine 5'-monophosphate phosphohydrolase, EC 3.1.3.5
   H2O + dGMP -> Phosphate + Deoxyguanosine  (cytosol)
   Genes: NZ_CP033898_1_715973_715239

19. 2'-Deoxyadenosine 5'-monophosphate phosphohydrolase, EC 3.1.3.5
   H2O + dAMP -> Phosphate + Deoxyadenosine  (cytosol)
   Genes: NZ_CP033898_1_715973_715239

20. 2'-Deoxyuridine 5'-monophosphate phosphohydrolase, EC 3.1.3.5
   H2O + dUMP -> Phosphate + Deoxyuridine  (cytosol)
   Genes: NZ_CP033898_1_715973_715239

21. Nicotinamide ribonucleotide phosphohydrolase, EC 3.1.3.5
   H2O + Nicotinamide ribonucleotide -> Phosphate + N-Ribosylnicotinamide  (cytosol)
   Genes: NZ_CP033898_1_715973_715239

22. N-Ribosylnicotinamide ribohydrolase, EC 3.2.2.1
   H2O + N-Ribosylnicotinamide -> H+ + D-Ribose + Nicotinamide  (cytosol)
   Genes: NZ_CP033898_1_2077408_2076452 or NZ_CP033898_1_332900_333874 or NZ_CP033898_1_983804_984739

23. N-ribosylnicotinamide ribohydrolase, EC 3.2.2.1
   H2O + N-Ribosylnicotinamide -> H+ + Nicotinamide + beta-D-Ribofuranose  (cytosol)
   Genes: NZ_CP033898_1_2077408_2076452 or NZ_CP033898_1_332900_333874 or NZ_CP033898_1_983804_984739

24. Xanthosine 5'-phosphate phosphohydrolase, EC 3.1.3.5
   H2O + XMP -> Phosphate + Xanthosine  (cytosol)
   Genes: NZ_CP033898_1_715973_715239

25. Nicotinate D-ribonucleotide phosphohydrolase, EC 3.1.3.5
   H2O + Nicotinate ribonucleotide -> Phosphate + Nicotinate D-ribonucleoside  (cytosol)
   Genes: NZ_CP033898_1_715973_715239

26. 5'-ribonucleotide phosphohydrolase, EC 3.1.3.5
   H2O + 5'-Ribonucleotide -> Phosphate + H+ + Ribonucleoside  (cytosol)
   Genes: NZ_CP033898_1_715973_715239

27. 5'-nucleotidase (dIMP), EC 3.1.3.5
   H2O + dIMP -> Phosphate + Deoxyinosine  (cytosol)
   Genes: NZ_CP033898_1_715973_715239

Genes: NZ_CP033898_1_715973_715239, NZ_CP033898_1_2077408_2076452, NZ_CP033898_1_332900_333874, NZ_CP033898_1_983804_984739